# Glycerolipid metabolism - Treponema socranskii subsp. buccale
KEGG pathway tsk00561
Organism: Treponema socranskii subsp. buccale (Prokaryotes > Bacteria > Spirochaetota > Treponema)
Projected from a reference pathway through KEGG orthologs, so not all of it need apply to this organism.
Class: Metabolism > Lipid metabolism

Reactions:
- 1-Acyl-sn-glycerol 3-phosphate => Phosphatidate. Phosphatidate + CoA <=> 1-Acyl-sn-glycerol 3-phosphate + Acyl-CoA (R02241, EC 2.3.1.51). Catalysed by 1-acyl-sn-glycerol-3-phosphate acyltransferase: HRI97_09795.
- Glycerol => sn-Glycerol 3-phosphate. ATP + Glycerol <=> ADP + sn-Glycerol 3-phosphate (R00847, EC 2.7.1.30). Catalysed by glycerol kinase: glpK (HRI97_01705).
- Glycerone => Glycerone phosphate. Phosphoenolpyruvate + Glycerone <=> Pyruvate + Glycerone phosphate (R01012, EC 2.7.1.121). Catalysed by phosphoenolpyruvate---glycerone phosphotransferase subunit DhaK: dhaK (HRI97_00810); phosphoenolpyruvate---glycerone phosphotransferase subunit DhaL: HRI97_00815.
- D-Glycerate => 2-Phospho-D-glycerate. D-Glycerate + ATP <=> 2-Phospho-D-glycerate + ADP (R08572, EC 2.7.1.165). Catalysed by glycerate 2-kinase: HRI97_08685.
